CMP-KDO biosynthesis II (from D-arabinose 5-phosphate)

Organism: Oryza punctata
Source: Plant Reactome R-OPU-1119532; GO: purine deoxyribonucleotide biosynthetic process (GO:0009153)

Inferred computationally, by protein orthology, from the curated rice pathway; names of forms and residue numbers follow that pathway's proteins.

Parent pathway: Carbohydrate metabolism

Steps (the source gives no order):

Reaction 1: 2-dehydro-3-deoxyphosphooctonate aldolase
Equation: D-arabinose 5-phosphate + H2O + PEP => 3-deoxy-D-manno-octulosonate 8-P + Pi
Location: cytosol
Catalyst: OPUNC12G05810, 3-deoxy-8-phosphooctulonate synthase activity (EC 2.5.1.55)
Where:
  D-arabinose 5-phosphate = aldehydo-D-arabinose 5-phosphate
  PEP = phosphonatoenolpyruvate
  3-deoxy-D-manno-octulosonate 8-P = 8-phospho-3-deoxy-D-manno-oct-2-ulosonic acid

Reaction 2: 3-deoxy-manno-octulosonate cytidylyltransferase
Equation: 3-deoxy-D-manno-octulosonate + CTP => CMP-3-deoxy-D-manno-octulosonate + PPi
Location: cytosol
Catalyst: OPUNC05G23280, 3-deoxy-manno-octulosonate cytidylyltransferase activity (EC 2.7.7.38)
Where:
  3-deoxy-D-manno-octulosonate = keto-3-deoxy-D-manno-octulosonic acid
  CMP-3-deoxy-D-manno-octulosonate = CMP-3-deoxy-alpha-D-manno-octulosonic acid

Participating genes (2): OPUNC05G23280, OPUNC12G05810